Organism: Sinorhizobium alkalisoli. Proteins placed by automatic annotation (unreviewed entries).

Member: molybdopterin synthase (EC 2.8.1.12). Genes: A8M32_22545 (A0A1E3V6G7)
  2 [molybdopterin-synthase sulfur-carrier protein]-C-terminal-Gly-aminoethanethioate + cyclic pyranopterin phosphate + H2O = molybdopterin + 2 [molybdopterin-synthase sulfur-carrier protein]-C-terminal Gly-Gly + 2 H(+) [RHEA:26333]
Member: molybdopterin molybdotransferase (EC 2.10.1.1). Genes: A8M32_03895 (A0A1E3VGG2)
  adenylyl-molybdopterin + molybdate = Mo-molybdopterin + AMP + H(+) [RHEA:35047]
Member: GTP 3',8-cyclase (EC 4.1.99.22). Genes: moaA (A8M32_11045, A0A1E3VEL6)
  GTP + AH2 + S-adenosyl-L-methionine = (8S)-3',8-cyclo-7,8-dihydroguanosine 5'-triphosphate + 5'-deoxyadenosine + L-methionine + A + H(+) [RHEA:49576]
Member: cyclic pyranopterin monophosphate synthase (EC 4.6.1.17). Genes: moaC (A8M32_03890, A0A1E3VGG9)
  (8S)-3',8-cyclo-7,8-dihydroguanosine 5'-triphosphate = cyclic pyranopterin phosphate + diphosphate [RHEA:49580]
Other members. Genes: A8M32_20930 (A0A1E3V5M7)

Pathway: molybdopterin biosynthesis (cofactor biosynthesis) in Sinorhizobium alkalisoli.
